UMP biosynthesis via de novo pathway in Mycetocola lacteus

Class: Pyrimidine metabolism. Proteins placed by automatic annotation (unreviewed entries).

Sub-pathway: (S)-dihydroorotate from bicarbonate
Step 1 of 3: carbamoyl-phosphate synthase (glutamine-hydrolyzing) (EC 6.3.5.5); glutaminase (EC 3.5.1.2). Genes: carA (D9V34_09275, A0A3L7ASY0)
  hydrogencarbonate + L-glutamine + 2 ATP + H2O = carbamoyl phosphate + L-glutamate + 2 ADP + phosphate + 2 H(+) [RHEA:18633]
  L-glutamine + H2O = L-glutamate + NH4(+) [RHEA:15889]
Step 1 of 3: carbamoyl-phosphate synthase (glutamine-hydrolyzing) (EC 6.3.5.5); carbamoyl-phosphate synthase (ammonia) (EC 6.3.4.16). Genes: carB (D9V34_09280, A0A3L7AQ12)
  hydrogencarbonate + L-glutamine + 2 ATP + H2O = carbamoyl phosphate + L-glutamate + 2 ADP + phosphate + 2 H(+) [RHEA:18633]
  hydrogencarbonate + NH4(+) + 2 ATP = carbamoyl phosphate + 2 ADP + phosphate + 2 H(+) [RHEA:18029]
Step 2 of 3: aspartate carbamoyltransferase (EC 2.1.3.2). Genes: pyrB (D9V34_09260, A0A3L7ARE2)
  carbamoyl phosphate + L-aspartate = N-carbamoyl-L-aspartate + phosphate + H(+) [RHEA:20013]
Step 3 of 3: dihydroorotase (EC 3.5.2.3). Genes: pyrC (D9V34_09265, A0A3L7AQ49)
  (S)-dihydroorotate + H2O = N-carbamoyl-L-aspartate + H(+) [RHEA:24296]

Sub-pathway: orotate from (S)-dihydroorotate (quinone route)
Step 1 of 1: dihydroorotate dehydrogenase (quinone) (EC 1.3.5.2). Genes: pyrD (D9V34_06030, A0A3L7ART4)
  (S)-dihydroorotate + a quinone = orotate + a quinol [RHEA:30187]

Sub-pathway: UMP from orotate
Step 1 of 2: orotate phosphoribosyltransferase (EC 2.4.2.10). Genes: pyrE (D9V34_04685, A0A3L7AUN5)
  orotidine 5'-phosphate + diphosphate = orotate + 5-phospho-alpha-D-ribose 1-diphosphate [RHEA:10380]
Step 2 of 2: orotidine-5'-phosphate decarboxylase (EC 4.1.1.23). Genes: pyrF (D9V34_09285, A0A3L7AT74)
  orotidine 5'-phosphate + H(+) = UMP + CO2 [RHEA:11596]
